Organism: Chromobacterium violaceum ATCC 12472. Proteins placed by automatic annotation (unreviewed entries).

Member: ethanolamine ammonia-lyase (EC 4.3.1.7). Genes: eutB (CV_1185, Q7NYT7), eutC (CV_1184, Q7NYT8)
  ethanolamine = acetaldehyde + NH4(+) [RHEA:15313]

Pathway: ethanolamine degradation (amine and polyamine degradation) in Chromobacterium violaceum ATCC 12472.
